Proline degradation in Isoalcanivorax pacificus W11-5

Genome GCF_000299335.2 (Gammaproteobacteria); 1 of 2 orthologous groups present.

- AdhE, Succinate-semialdehyde dehydrogenase (COG1012; EC 1.2.1.16): S7S_RS00555 (WP_008739121.1, 480 aa), S7S_RS03465 (WP_008740423.1, 512 aa), S7S_RS03640 (WP_238582957.1, 484 aa), S7S_RS05840 (WP_008737911.1, 475 aa), S7S_RS06995 (WP_041025960.1, 486 aa), S7S_RS07250 (WP_008739253.1, 506 aa), S7S_RS09450 (WP_008735572.1, 497 aa), S7S_RS12220 (WP_008736736.1, 530 aa), S7S_RS12585 (WP_008738755.1, 496 aa)
  (1) succinate semialdehyde + NADP(+) + H2O = succinate + NADPH + 2 H(+). (2) succinate semialdehyde + NAD(+) + H2O = succinate + NADH + 2 H(+)
Not found in this genome: PutA (COG0506)
